One subsystem of 2025493.29 (emmamglass/ProbioticsAndWomensHealth), a genome-scale metabolic model of Blautia hominis: 15 reactions and 40 genes.
The model file names no subsystems; reactions are grouped by the subsystem or pathway that their identifiers have in BiGG, VMH, KEGG or MetaCyc, so a group may be only a fragment of its pathway.
Identifiers like bpro:PMF13cell1_00390 are KEGG genes, often of other species, which seem to stand in for this genome's matching genes.

- N-Succinyl-L-2,6-diaminopimelate + H2O <=> LL-2,6-Diaminopimelate + Succinate in the cytosol. N-Succinyl-LL-2,6-diaminoheptanedioate amidohydrolase (EC 3.5.1.18), encoded by bpro:PMF13cell1_00390 or sis:LS215_1084 or bpro:PMF13cell1_04810 or mem:Memar_1467.
- LL-2,6-Diaminopimelate <=> meso-2,6-Diaminopimelate in the cytosol. DAPE (EC 5.1.1.7), encoded by gak:X907_0006 or bpro:PMF13cell1_05171 or bpro:PMF13cell1_05521.
- meso-2,6-Diaminopimelate + H2O + NADP <=> L-2-Amino-6-oxopimelate + NADPH + NH3 + H+ in the cytosol. meso-2,6-diaminoheptanedioate:NADP+ oxidoreductase (deaminating) (EC 1.4.1.16), encoded by bpro:PMF13cell1_02548.
- ATP + meso-2,6-Diaminopimelate + UDP-N-acetylmuramoyl-L-alanyl-D-glutamate => UDP-N-acetylmuramoyl-L-alanyl-D-gamma-glutamyl-meso-2-6-diaminopimelate + ADP + Phosphate + H+ in the cytosol. Udp-N-Acetylmuramoyl-L-Alanyl-D-Glutamate:(L)-Meso-2,6-Diaminoheptanedioate Gamma-Ligase (Adp-Forming) (EC 6.3.2.13), encoded by bpro:PMF13cell1_04943.
- Ala-Ala + UDP-N-acetylmuramoyl-L-alanyl-D-gamma-glutamyl-meso-2-6-diaminopimelate + ATP <=> UDP-N-acetylmuramoyl-L-alanyl-D-glutamyl-6-carboxy-L-lysyl-D-alanyl- D-alanine + ADP + Phosphate + H+ in the cytosol. UDP-N-acetylmuramoyl-L-alanyl-D-glutamyl-meso-2,6-diaminopimeloyl-D-alanyl-D-alanine synthetase (EC 6.3.2.10, 6.3.2.15), encoded by dsf:UWK_01734 or halk:CUU95_12670 or bpro:PMF13cell1_00177 or hmo:HM1_1592 or slac:SKTS_14590.
- H+ + meso-2,6-Diaminopimelate => L-Lysine + CO2 in the cytosol. DAP-decarboxylase (EC 4.1.1.20), encoded by bpro:PMF13cell1_04839 or caer:CSV91_01285 or bpro:PMF13cell1_02785.
- Saccharopine + H2O + NAD <=> NADH + 2-Oxoglutarate + L-Lysine + H+ in the cytosol. N6-(L-1,3-Dicarboxypropyl)-L-Lysine:Nad+ Oxidoreductase (L-Lysine-Forming) (EC 1.5.1.7), encoded by bpro:PMF13cell1_03256.
- L-2-Aminoadipate + 2-Oxoglutarate <=> 2-Oxoadipate + L-Glutamate in the cytosol. 2-Aminoadipic Aminotransferase (EC 2.6.1.39), encoded by bpro:PMF13cell1_04093 or cdrk:B9W14_12950 or dai:Desaci_2415 or boa:Bovatus_02363 or kbs:EPA93_02230 or pft:JBW_04222 or ctm:Cabther_A1999 or dgi:Desgi_0526 or cad:Curi_c14420 or abac:LuPra_01103 or has:Halsa_2304 or byl:A4V09_06330 or mas:Mahau_2250 or clj:CLJU_c29430 or cthd:CDO33_18285 or dfg:B0537_08985 or clb:Clo1100_2190.
- N-acetyl-LL-2,6-diaminopimelate + 2-Oxoglutarate <=> L-Glutamate + L-2-Acetamido-6-oxopimelate in the cytosol. Acetyl-L,L-diaminopimelate aminotransferase (EC 2.6.1.-), encoded by stea:C0679_14595.
- 2-Oxoglutarate + N-Succinyl-L-2,6-diaminopimelate <=> N-Succinyl-L-2-amino-6-oxopimelate + L-Glutamate in the cytosol. N-Succinyl-L-2,6-Diaminoheptanedioate:2-Oxoglutarate Amino-Transferase (EC 2.6.1.17), encoded by byl:A4V09_13455.
- tetrahydrodipicolinate + H2O + Acetyl-CoA <=> L-2-Acetamido-6-oxopimelate + CoA in the cytosol. Acetyl-CoA:L-2,3,4,5-tetrahydrodipicolinate N2-acetyltransferase (EC 2.3.1.89), encoded by fsy:FsymDg_1057.
- 2-Oxoglutarate + LL-2,6-Diaminopimelate => H2O + L-Glutamate + H+ + tetrahydrodipicolinate in the cytosol. Ll-Dap Aminotransferase (EC 2.6.1.83), encoded by bpro:PMF13cell1_01448.
- NAD + tetrahydrodipicolinate <=> Dihydrodipicolinate + NADH + H+ in the cytosol. (S)-2,3,4,5-tetrahydropyridine-2,6-dicarboxylate:NAD(P)+ oxidoreductase (EC 1.3.1.26), encoded by bpro:PMF13cell1_00922.
- NADP + tetrahydrodipicolinate <=> NADPH + H+ + Dihydrodipicolinate in the cytosol. (S)-2,3,4,5-tetrahydropyridine-2,6-dicarboxylate:NAD(P)+ oxidoreductase (EC 1.3.1.26), encoded by bpro:PMF13cell1_00922.
- N-acetyl-LL-2,6-diaminopimelate + H2O <=> LL-2,6-Diaminopimelate + Acetate in the cytosol. N6-Acetyl-LL-2,6-diaminoheptanedioate amidohydrolase (EC 3.5.1.47), no gene assigned.

Genes: bpro:PMF13cell1_04093, cdrk:B9W14_12950, dai:Desaci_2415, boa:Bovatus_02363, kbs:EPA93_02230, pft:JBW_04222, ctm:Cabther_A1999, dgi:Desgi_0526, cad:Curi_c14420, abac:LuPra_01103, has:Halsa_2304, byl:A4V09_06330, mas:Mahau_2250, clj:CLJU_c29430, cthd:CDO33_18285, dfg:B0537_08985, clb:Clo1100_2190, bpro:PMF13cell1_00390, sis:LS215_1084, bpro:PMF13cell1_04810, mem:Memar_1467, fsy:FsymDg_1057, dsf:UWK_01734, halk:CUU95_12670, bpro:PMF13cell1_00177, hmo:HM1_1592, slac:SKTS_14590, bpro:PMF13cell1_02548, gak:X907_0006, bpro:PMF13cell1_05171, bpro:PMF13cell1_05521, bpro:PMF13cell1_01448, bpro:PMF13cell1_04943, stea:C0679_14595, bpro:PMF13cell1_00922, byl:A4V09_13455, bpro:PMF13cell1_04839, caer:CSV91_01285, bpro:PMF13cell1_02785, bpro:PMF13cell1_03256

Subsystem: Lysine biosynthesis